Oribacterium_sp._NK2B42_[OrispNK2B42_FD]-draft (thh32/MiMiC2): EXC-STARCH-N27
Organism: Oribacterium sp. NK2B42
3 reactions and 9 genes.

1. ATP phosphohydrolase (protein-secreting), EC 7.5.2.1, 3.6.3.19
   H2O + ATP → Phosphate + H+ + ADP  (cytosol)
   Genes: (scaffold00003_154288_152804 and scaffold00003_151761_150403 and scaffold00017_38456_39415) or scaffold00003_123627_122842 or scaffold00004_49331_50434 or scaffold00017_37395_38375 or scaffold00018_30821_29763 or scaffold00031_18866_17124

2. Maltose-ABC transport, EC 7.5.2.1, 3.6.3.19
   H2O [cytosol] + ATP [cytosol] + Maltose [extracellular space] → Phosphate [cytosol] + H+ [cytosol] + ADP [cytosol] + Maltose [cytosol]
   Genes: scaffold00004_49331_50434 or scaffold00017_38486_39418 or scaffold00017_37395_38375

3. ATP phosphohydrolase (disaccharide-importing), EC 7.5.2.1, 3.6.3.19
   H2O [cytosol] + ATP [cytosol] + Amylotriose [extracellular space] → Phosphate [cytosol] + H+ [cytosol] + ADP [cytosol] + Amylotriose [cytosol]
   Genes: scaffold00004_49331_50434 or scaffold00017_38486_39418 or scaffold00017_37395_38375

Genes: scaffold00003_154288_152804, scaffold00003_151761_150403, scaffold00017_38456_39415, scaffold00003_123627_122842, scaffold00004_49331_50434, scaffold00017_37395_38375, scaffold00018_30821_29763, scaffold00031_18866_17124, scaffold00017_38486_39418